Tricarboxylic acid cycle in Afipia felis

Class: Carbohydrate metabolism. Proteins placed by automatic annotation (unreviewed entries).

Sub-pathway: isocitrate from oxaloacetate
Step 1 of 2: citrate synthase (unknown stereospecificity) (EC 2.3.3.16); citrate (Si)-synthase (EC 2.3.3.1). Genes: gltA_1 (BN961_01305, A0A090MQM6)
  oxaloacetate + acetyl-CoA + H2O = citrate + CoA + H(+) [RHEA:16845]
Step 1 of 2: citrate synthase (unknown stereospecificity) (EC 2.3.3.16); citrate (Si)-synthase (EC 2.3.3.1); 2-methylcitrate synthase (EC 2.3.3.5). Genes: prpC (BN961_02442, A0A090MNQ3)
  oxaloacetate + acetyl-CoA + H2O = citrate + CoA + H(+) [RHEA:16845]
  propanoyl-CoA + oxaloacetate + H2O = (2S,3S)-2-methylcitrate + CoA + H(+) [RHEA:23780]
Step 2 of 2: aconitate hydratase (EC 4.2.1.3); 2-methylisocitrate dehydratase (EC 4.2.1.99). Genes: acnA (BN961_03204, A0A090N8A0)
  citrate = D-threo-isocitrate [RHEA:10336]
  (2S,3R)-3-hydroxybutane-1,2,3-tricarboxylate = 2-methyl-cis-aconitate + H2O [RHEA:17941]

Sub-pathway: succinate from succinyl-CoA (ligase route)
Step 1 of 1: succinate--CoA ligase (ADP-forming) (EC 6.2.1.5); succinate--CoA ligase (GDP-forming) (EC 6.2.1.4). Genes: sucD_1 (BN961_01839, A0A090MS62)
  succinate + ATP + CoA = succinyl-CoA + ADP + phosphate [RHEA:17661]
  GTP + succinate + CoA = succinyl-CoA + GDP + phosphate [RHEA:22120]
Step 1 of 1: succinate--CoA ligase (ADP-forming) (EC 6.2.1.5); succinate--CoA ligase (GDP-forming) (EC 6.2.1.4); malate--CoA ligase (EC 6.2.1.9). Genes: sucC_1 (BN961_01838, A0A090N7D7)
  succinate + ATP + CoA = succinyl-CoA + ADP + phosphate [RHEA:17661]
  GTP + succinate + CoA = succinyl-CoA + GDP + phosphate [RHEA:22120]
  (S)-malate + ATP + CoA = (S)-malyl-CoA + ADP + phosphate [RHEA:26193]

Sub-pathway: fumarate from succinate (eukaryal route)
Step 1 of 1: succinate dehydrogenase (EC 1.3.5.1). Genes: frdB_1 (BN961_02244, A0A090MN72), sdhA_3 (BN961_03642, A0A090MS52), sdhB (BN961_03641, A0A090MVX2)
  a quinone + succinate = fumarate + a quinol [RHEA:40523]

Sub-pathway: (S)-malate from fumarate
Step 1 of 1: fumarate hydratase (EC 4.2.1.2). Genes: fumC (BN961_00678, A0A090MIF1)
  (S)-malate = fumarate + H2O [RHEA:12460]

Not placed at a step:
Other members. Genes: sucD_2 (BN961_01850, A0A090MLZ8), sucD_3 (BN961_02027, A0A090MMI1)
